Nucleotide excision repair - Pectobacterium araliae
KEGG pathway parl03420
Organism: Pectobacterium araliae (Prokaryotes > Bacteria > Enterobacteria > Pectobacterium)
Genes are placed on KEGG's reference pathway by orthology. The organism may not use every step.
Only part of this genome's gene assignments is listed here.
Class: Genetic Information Processing > Replication and repair

Genes
ligA (PEC302110_31680): DNA ligase (NAD+) [K01972; EC 6.5.1.2]
ligB (PEC302110_40280): DNA ligase (NAD+) [K01972; EC 6.5.1.2]
polA (PEC302110_40470): DNA polymerase I [K02335; EC 2.7.7.7]
uvrD (PEC302110_01920): ATP-dependent DNA helicase UvrD/PcrA/SRS2 [K03657; EC 5.6.2.4]
uvrA (PEC302110_32660): excinuclease ABC subunit A [K03701]
uvrB (PEC302110_15460): excinuclease ABC subunit B [K03702]
uvrC (PEC302110_26840): excinuclease ABC subunit C [K03703]
mfd (PEC302110_23840): transcription-repair coupling factor (superfamily II helicase) [K03723; EC 5.6.2.4]
